699041.3 (emmamglass/ProbioticsAndWomensHealth): Starch and sucrose metabolism
Organism: Corynebacterium hindlerae
12 reactions and 17 genes.
The model file names no subsystems; reactions are grouped by the subsystem or pathway that their identifiers have in BiGG, VMH, KEGG or MetaCyc, so a group may be only a fragment of its pathway.
Gene identifiers with a prefix, such as cei:CEPID_08975, appear to be sequence matches in KEGG and can belong to other species.

1. 1,4-alpha-D-Glucan:orthophosphate alpha-D-glucosyltransferase (rxn31426_c), EC 2.4.1.1
   Glucose-1-phosphate + Amylose ⇌ Starch + Phosphate  (cytosol)
   Genes: cei:CEPID_08975 or mick:B1A86_00005805 or cei:CEPID_08050

2. maltose glucohydrolase (rxn32595_c), EC 3.2.1.20
   Maltose + H2O ⇌ 2 ALPHA-D-GLUCOSE  (cytosol)
   Genes: dco:SAMEA4475696_1400 or cdb:CDBH8_0484

3. R06088 (rxn28256_c), EC 3.2.1.20, 3.2.1.26, 3.2.1.48
   H2O + Sucrose ⇌ FRUCTOSE + ALPHA-D-GLUCOSE  (cytosol)
   Genes: dco:SAMEA4475696_1400 or kpj:N559_3834 or cei:CEPID_04760 or cdb:CDBH8_0484

4. R06212 (rxn15604_c), EC 2.7.1.69
   Sucrose + Protein N-pros-phosphohistidine ⇌ 6-Phosphosucrose + Protein histidine  (cytosol)
   Genes: sanc:SANR_1674

5. Beta-Fructofuranosidase (rxn30018_c), EC 3.2.1.26
   H2O + 6-Phosphosucrose ⇌ D-glucose-6-phosphate + D-Fructose  (cytosol)
   Genes: kpj:N559_3834 or cei:CEPID_04760

6. UDP glucuronic epimerase (rxn38824_c), EC 5.1.3.6
   UDPglucuronate ⇌ UDPgalacturonate  (cytosol)
   Genes: deo:CAY53_10930

7. Maltose alpha-D-glucosylmutase (rxn15226_c), EC 5.4.99.16
   Maltose ⇌ TRHL  (cytosol)
   Genes: cei:CEPID_08995 or cdip:ERS451417_00466

8. R06228 (rxn38812_c), EC 3.1.3.12
   Trehalose 6-phosphate + H2O ⇌ Phosphate + TRHL  (cytosol)
   Genes: cei:CEPID_10605

9. ATP:alpha-maltose 1-phosphotransferase (rxn16792_c), EC 2.7.1.175
   ATP + Maltose ⇌ 4-O-alpha-D-glucopyranosyl-1-O-phosphonato-alpha-D-glucopyranose + ADP + H+  (cytosol)
   Genes: cei:CEPID_09000 or bcv:Bcav_1335

10. Adenosine Diphosphate Glucose Pyrophosphorylase (rxn19776_c), EC 2.7.7.27
   ATP + Glucose-1-phosphate → ADPglucose + PPi  (cytosol)
   Genes: cei:CEPID_04770

11. Udpglucose:D-Glucose-6-Phosphate 1-Alpha-D-Glucosyltransferase, Nucleus (rxn35505_c), EC 2.4.1.15
   UDP-glucose + 6-O-phosphonato-alpha-D-glucopyranose ⇌ UDP + Trehalose 6-phosphate  (cytosol)
   Genes: cei:CEPID_10595

12. beta-D-Glucose 1-phosphate 1,6-phosphomutase (rxn01967_c), EC 5.4.2.6
   beta-D-Glucose 1-phosphate ⇌ beta-D-Glucose 6-phosphate  (cytosol)
   Genes: tna:CTN_1320